Protein lipoylation via endogenous pathway in Plasticicumulans acidivorans

Class: Protein modification. Proteins placed by automatic annotation (unreviewed entries).

Sub-pathway: protein N(6)-(lipoyl)lysine from octanoyl-[acyl-carrier-protein]
Step 1 of 2: lipoyl(octanoyl) transferase (EC 2.3.1.181). Genes: lipB (C7443_11812, A0A317MPR8)
  octanoyl-[ACP] + L-lysyl-[protein] = N(6)-octanoyl-L-lysyl-[protein] + holo-[ACP] + H(+) [RHEA:17665]
Step 2 of 2: lipoyl synthase (EC 2.8.1.8). Genes: lipA (C7443_11811, A0A317MPF4), lipA (C7443_11290, A0A317MQW8)
  [[Fe-S] cluster scaffold protein carrying a second [4Fe-4S](2+) cluster] + N(6)-octanoyl-L-lysyl-[protein] + 2 oxidized [2Fe-2S]-[ferredoxin] + 2 S-adenosyl-L-methionine + 4 H(+) = [[Fe-S] cluster scaffold protein] + N(6)-[(R)-dihydrolipoyl]-L-lysyl-[protein] + 4 Fe(3+) + 2 hydrogen sulfide + 2 5'-deoxyadenosine + 2 L-methionine + 2 reduced [2Fe-2S]-[ferredoxin] [RHEA:16585]
